Na+-translocating Fd:NADH oxidoreductase in Desulfatibacillum aliphaticivorans AK-1

Genome GCF_000021905.1 (Thermodesulfobacteriota); 6 of 6 orthologous groups present.

- RnfA, Na+-translocating ferredoxin:NAD+ oxidoreductase RNF, RnfA subunit (COG4657; EC 7.2.1.2): DALK_RS22450 (WP_015949083.1, 191 aa)
  2 reduced [2Fe-2S]-[ferredoxin] + Na(+)(in) + NAD(+) + H(+) = 2 oxidized [2Fe-2S]-[ferredoxin] + Na(+)(out) + NADH
- RnfB, Na+-translocating ferredoxin:NAD+ oxidoreductase RNF, RnfB subunit (COG2878; EC 7.2.1.2): DALK_RS01130 (WP_012609364.1, 695 aa), DALK_RS13095 (WP_015947305.1, 302 aa), DALK_RS13390 (WP_015947362.1, 672 aa)
  2 reduced [2Fe-2S]-[ferredoxin] + Na(+)(in) + NAD(+) + H(+) = 2 oxidized [2Fe-2S]-[ferredoxin] + Na(+)(out) + NADH
- RnfC, Na+-translocating ferredoxin:NAD+ oxidoreductase  RNF, RnfC subunit (COG4656; EC 7.2.1.2): DALK_RS22430 (WP_015949079.1, 422 aa), DALK_RS25615 (WP_015949694.1, 448 aa), DALK_RS26015 (WP_015949770.1, 315 aa)
  2 reduced [2Fe-2S]-[ferredoxin] + Na(+)(in) + NAD(+) + H(+) = 2 oxidized [2Fe-2S]-[ferredoxin] + Na(+)(out) + NADH
- RnfD, Na+-translocating ferredoxin:NAD+ oxidoreductase  RNF, RnfD subunit (COG4658; EC 7.2.1.2): DALK_RS22435 (WP_015949080.1, 329 aa)
  2 reduced [2Fe-2S]-[ferredoxin] + Na(+)(in) + NAD(+) + H(+) = 2 oxidized [2Fe-2S]-[ferredoxin] + Na(+)(out) + NADH
- RnfE, Na+-translocating ferredoxin:NAD+ oxidoreductase  RNF, RnfE subunit (COG4660; EC 7.2.1.2): DALK_RS22445 (WP_015949082.1, 203 aa)
  2 reduced [2Fe-2S]-[ferredoxin] + Na(+)(in) + NAD(+) + H(+) = 2 oxidized [2Fe-2S]-[ferredoxin] + Na(+)(out) + NADH
- RnfG, Na+-translocating ferredoxin:NAD+ oxidoreductase RNF, RnfG subunit (COG4659; EC 7.2.1.2): DALK_RS22440 (WP_015949081.1, 197 aa)
  2 reduced [2Fe-2S]-[ferredoxin] + Na(+)(in) + NAD(+) + H(+) = 2 oxidized [2Fe-2S]-[ferredoxin] + Na(+)(out) + NADH
